MapMan bin: Amino acid metabolism > aspartate group amino acid biosynthesis > aspartate-derived amino acids > aspartate-semialdehyde dehydrogenase
Species: Oryza sativa Japonica Group
Database: MapMan bin assignment (MapMan store resource 541)
Identifier: 4.2.2.2
Parent bin: Amino acid metabolism > aspartate group amino acid biosynthesis > aspartate-derived amino acids

Genes assigned to this bin (1):
- LOC4334188 (uncharacterized LOC4334188)
